Organism: Sphingobacterium athyrii. Proteins placed by automatic annotation (unreviewed entries).

Member: aldose 1-epimerase (EC 5.1.3.3). Genes: DCO56_23280 (A0A363NM13), DCO56_16655 (A0A363NSB8), DCO56_03895 (A0A363P0N9)
  alpha-D-glucose = beta-D-glucose [RHEA:10264]

Pathway: hexose metabolism (carbohydrate metabolism) in Sphingobacterium athyrii.
